MapMan bin: RNA biosynthesis > transcriptional regulation > transcriptional repression > transcriptional repressor (NF-X1)
Species: Saccharum spontaneum
Database: MapMan bin assignment (PLAZA 5.0)
Identifier: 15.5.51.5
Parent bin: RNA biosynthesis > transcriptional regulation > transcriptional repression

Genes assigned to this bin (9):
Sspon.03G0021120-1A, Sspon.03G0021120-1P, Sspon.03G0021120-1T, Sspon.04G0021600-1B, Sspon.08G0010650-1A, Sspon.08G0010650-1P, Sspon.08G0010650-2B, Sspon.08G0010650-2P, Sspon.08G0010650-3C
